Pyrimidine synthesis in Collinsella aerofaciens ERR2230078
Subsystem of AGORA2 Collinsella aerofaciens ERR2230078, a genome-scale metabolic model of Collinsella aerofaciens ERR2230078, version 2.01. It holds 9 reactions and 13 genes.

reaction | equation | compartment | EC | gene rule | PMID
Carbamoyl-Phosphate Synthase (Glutamine-Hydrolysing) | 2 ATP + L-glutamine + H2O + Bicarbonate → 2 ADP + Carbamoyl phosphate + L-glutamate + 2 H+ + phosphate | cytosol | 6.3.5.5 | ERR2230078.contigs.RAST.CDS.1242 and ERR2230078.contigs.RAST.CDS.1243 | -
aspartate carbamoyltransferase | L-aspartate + Carbamoyl phosphate → N-Carbamoyl-L-aspartate + H+ + phosphate | cytosol | 2.1.3.2 | ERR2230078.contigs.RAST.CDS.1936 | -
Dihydroorotase | (S)-dihydroorotate + H2O ⇌ N-Carbamoyl-L-aspartate + H+ | cytosol | 3.5.2.3 | ERR2230078.contigs.RAST.CDS.1937 | -
CTP Synthase (Glutamine) | ATP + L-glutamine + H2O + UTP → ADP + CTP + L-glutamate + 2 H+ + phosphate | cytosol | 6.3.4.2 | ERR2230078.contigs.RAST.CDS.690 | -
dihydoorotic acid dehydrogenase (quinone8) | (S)-dihydroorotate + Ubiquinone-8 → Orotate + Ubiquinol-8 | cytosol | 1.3.5.2 | ERR2230078.contigs.RAST.CDS.1938 and ERR2230078.contigs.RAST.CDS.1939 | -
Orotidine-5-phosphate pyrophosphate phosphoribosyltransferase | Orotate + 5-Phospho-alpha-D-ribose 1-diphosphate → Orotidine 5-phosphate + Diphosphate | cytosol | 2.4.2.10 | ERR2230078.contigs.RAST.CDS.392 | -
Orotidine-5-Phosphate Decarboxylase | H+ + Orotidine 5-phosphate → CO2 + UMP | cytosol | 4.1.1.23 | ERR2230078.contigs.RAST.CDS.1940 | -
dihydroorotic acid (menaquinone-8) | (S)-dihydroorotate + Menaquinone 8 → Menaquinol 8 + Orotate | cytosol | 1.3.5.2 | ERR2230078.contigs.RAST.CDS.1938 and ERR2230078.contigs.RAST.CDS.1939 | -
yUMP synthetase | alpha-D-Ribose 5-phosphate + uracil ⇌ H2O + Pseudouridine 5-phosphate | cytosol | 4.2.1.70 | (ERR2230078.contigs.RAST.CDS.1698 and ERR2230078.contigs.RAST.CDS.1093) or (ERR2230078.contigs.RAST.CDS.2010 and unknown gene and ERR2230078.contigs.RAST.CDS.1106 and unknown genes | -